Valine, leucine and isoleucine biosynthesis - Luteibacter anthropi
KEGG pathway lanh00290
Organism: Luteibacter anthropi (Prokaryotes > Bacteria > other Gammaproteobacteria > Luteibacter)
The steps and any description are KEGG's general ones. This genome's genes are matched to them by orthology.
Class: Metabolism > Amino acid metabolism

[Valine/isoleucine biosynthesis, pyruvate => valine / 2-oxobutanoate => isoleucine (module M00019, complete in this genome)]
1) Pyruvate => (S)-2-Acetolactate. (S)-2-Acetolactate + CO2 <=> 2 Pyruvate (R00226, EC 2.2.1.6). Catalysed by acetolactate synthase I/II/III large subunit: ilvB (KR767_05555); acetolactate synthase I/III small subunit: ilvN (KR767_05560).
2) (S)-2-Acetolactate <=> 3-Hydroxy-3-methyl-2-oxobutanoic acid (R05071, EC 1.1.1.86). Catalysed by ketol-acid reductoisomerase: ilvC (KR767_05550).
3) 3-Hydroxy-3-methyl-2-oxobutanoic acid <=> (R)-2,3-Dihydroxy-3-methylbutanoate. (R)-2,3-Dihydroxy-3-methylbutanoate + NADP+ <=> 3-Hydroxy-3-methyl-2-oxobutanoic acid + NADPH + H+ (R04440, EC 1.1.1.86). Catalysed by ketol-acid reductoisomerase: ilvC.
* Alternative to steps 2-3: (S)-2-Acetolactate => (R)-2,3-Dihydroxy-3-methylbutanoate. (R)-2,3-Dihydroxy-3-methylbutanoate + NADP+ <=> (S)-2-Acetolactate + NADPH + H+ (R04439, EC 1.1.1.86). Catalysed by ketol-acid reductoisomerase: ilvC.
4) (R)-2,3-Dihydroxy-3-methylbutanoate => 3-Methyl-2-oxobutanoic acid. (R)-2,3-Dihydroxy-3-methylbutanoate <=> 3-Methyl-2-oxobutanoic acid + H2O (R04441, EC 4.2.1.9). Catalysed by dihydroxy-acid dehydratase: ilvD (KR767_05545).
5) 3-Methyl-2-oxobutanoic acid => L-Valine. L-Valine + 2-Oxoglutarate <=> 3-Methyl-2-oxobutanoic acid + L-Glutamate (R01214, EC 2.6.1.42). Catalysed by branched-chain amino acid aminotransferase: KR767_05525, KR767_10245.
6) New starting compound: 2-Oxobutanoate => (S)-2-Aceto-2-hydroxybutanoate. Pyruvate + 2-Oxobutanoate <=> (S)-2-Aceto-2-hydroxybutanoate + CO2 (R08648, EC 2.2.1.6). Catalysed by acetolactate synthase I/II/III large subunit: ilvB; acetolactate synthase I/III small subunit: ilvN.
7) (S)-2-Aceto-2-hydroxybutanoate <=> (R)-3-Hydroxy-3-methyl-2-oxopentanoate (R05069, EC 1.1.1.86). Catalysed by ketol-acid reductoisomerase: ilvC.
8) (R)-3-Hydroxy-3-methyl-2-oxopentanoate <=> (R)-2,3-Dihydroxy-3-methylpentanoate. (R)-2,3-Dihydroxy-3-methylpentanoate + NADP+ <=> (R)-3-Hydroxy-3-methyl-2-oxopentanoate + NADPH + H+ (R05068, EC 1.1.1.86). Catalysed by ketol-acid reductoisomerase: ilvC.
9) (R)-2,3-Dihydroxy-3-methylpentanoate => (S)-3-Methyl-2-oxopentanoic acid. (R)-2,3-Dihydroxy-3-methylpentanoate <=> (S)-3-Methyl-2-oxopentanoic acid + H2O (R05070, EC 4.2.1.9). Catalysed by dihydroxy-acid dehydratase: ilvD.
10) (S)-3-Methyl-2-oxopentanoic acid => L-Isoleucine. L-Isoleucine + 2-Oxoglutarate <=> (S)-3-Methyl-2-oxopentanoic acid + L-Glutamate (R02199, EC 2.6.1.42). Catalysed by branched-chain amino acid aminotransferase: KR767_05525, KR767_10245.

[Leucine biosynthesis, 2-oxoisovalerate => 2-oxoisocaproate (module M00432, complete in this genome)]
1) 3-Methyl-2-oxobutanoic acid + Acetyl-CoA => alpha-Isopropylmalate. alpha-Isopropylmalate + CoA <=> Acetyl-CoA + 3-Methyl-2-oxobutanoic acid + H2O (R01213, EC 2.3.3.13). Catalysed by 2-isopropylmalate synthase: KR767_05520.
2) alpha-Isopropylmalate <=> (2R,3S)-3-Isopropylmalate. alpha-Isopropylmalate <=> 2-Isopropylmaleate + H2O (R03968, EC 4.2.1.33). Catalysed by 3-isopropylmalate/(R)-2-methylmalate dehydratase large subunit: leuC (KR767_05530); 3-isopropylmalate/(R)-2-methylmalate dehydratase small subunit: leuD (KR767_05535). Then: (2R,3S)-3-Isopropylmalate <=> 2-Isopropylmaleate + H2O (R04001, EC 4.2.1.33). Catalysed by 3-isopropylmalate/(R)-2-methylmalate dehydratase large subunit: leuC; 3-isopropylmalate/(R)-2-methylmalate dehydratase small subunit: leuD.
3) (2R,3S)-3-Isopropylmalate => 4-Methyl-2-oxopentanoate. (2R,3S)-3-Isopropylmalate + NAD+ <=> (2S)-2-Isopropyl-3-oxosuccinate + NADH + H+ (R04426, EC 1.1.1.85). Catalysed by 3-isopropylmalate dehydrogenase: leuB (KR767_05540). Then: 4-Methyl-2-oxopentanoate + CO2 <=> (2S)-2-Isopropyl-3-oxosuccinate (R01652). Non-enzymatic.

[Isoleucine biosynthesis, pyruvate => 2-oxobutanoate (module M00535, partly present)]
1) Pyruvate => (R)-2-Methylmalate. Reaction R07399. No gene is listed for this step.
2) (R)-2-Methylmalate => 2-Methylmaleate. (R)-2-Methylmalate <=> 2-Methylmaleate + H2O (R03896, EC 4.2.1.35). Catalysed by 3-isopropylmalate/(R)-2-methylmalate dehydratase large subunit: leuC; 3-isopropylmalate/(R)-2-methylmalate dehydratase small subunit: leuD.
3) 2-Methylmaleate => D-erythro-3-Methylmalate. 2-Methylmaleate + H2O <=> D-erythro-3-Methylmalate (R03898, EC 4.2.1.35). Catalysed by 3-isopropylmalate/(R)-2-methylmalate dehydratase large subunit: leuC; 3-isopropylmalate/(R)-2-methylmalate dehydratase small subunit: leuD.
4) D-erythro-3-Methylmalate => 2-Oxobutanoate. 2-Oxobutanoate + CO2 + NADH + H+ <=> D-erythro-3-Methylmalate + NAD+ (R00994, EC 1.1.1.85). Catalysed by 3-isopropylmalate dehydrogenase: leuB.

[Further reactions]
* L-Threonine => 2-Oxobutanoate. L-Threonine <=> 2-Oxobutanoate + Ammonia (R00996, EC 4.3.1.19). Catalysed by threonine dehydratase: KR767_15805, ilvA (KR767_16395).
* 3-Methyl-2-oxobutanoic acid <=> L-Valine. L-Valine + Pyruvate <=> 3-Methyl-2-oxobutanoic acid + L-Alanine (R01215, EC 2.6.1.66). Catalysed by alanine-synthesizing transaminase: KR767_05030.
* 3-Methyl-2-oxobutanoic acid => L-Valine. L-Valine + H2O + NAD+ <=> 3-Methyl-2-oxobutanoic acid + Ammonia + NADH + H+ (R01434, EC 1.4.1.9). Catalysed by leucine dehydrogenase: KR767_20660.
* (S)-3-Methyl-2-oxopentanoic acid => L-Isoleucine. L-Isoleucine + NAD+ + H2O <=> (S)-3-Methyl-2-oxopentanoic acid + Ammonia + NADH + H+ (R02196, EC 1.4.1.9). Catalysed by leucine dehydrogenase: KR767_20660.
* L-Leucine <=> 4-Methyl-2-oxopentanoate. L-Leucine + H2O + NAD+ <=> 4-Methyl-2-oxopentanoate + Ammonia + NADH + H+ (R01088, EC 1.4.1.9). Catalysed by leucine dehydrogenase: KR767_20660.
* L-Leucine <=> 4-Methyl-2-oxopentanoate. L-Leucine + 2-Oxoglutarate <=> 4-Methyl-2-oxopentanoate + L-Glutamate (R01090, EC 2.6.1.42). Catalysed by branched-chain amino acid aminotransferase: KR767_05525, KR767_10245.

[Modules complete in this genome]
* Valine/isoleucine biosynthesis, pyruvate => valine / 2-oxobutanoate => isoleucine (M00019)
* Isoleucine biosynthesis, threonine => 2-oxobutanoate => isoleucine (M00570)
* Leucine biosynthesis, 2-oxoisovalerate => 2-oxoisocaproate (M00432)
